Gluconeogenesis in Secundilactobacillus folii

Class: Carbohydrate biosynthesis. Proteins placed by automatic annotation (unreviewed entries).

Member: glucose-6-phosphate isomerase (EC 5.3.1.9). Genes: pgi (GM612_07520, A0A7X2XVQ4)
  alpha-D-glucose 6-phosphate = beta-D-fructose 6-phosphate [RHEA:11816]
Member: triose-phosphate isomerase (EC 5.3.1.1). Genes: tpiA (GM612_07250, A0A7X2XVH5)
  D-glyceraldehyde 3-phosphate = dihydroxyacetone phosphate [RHEA:18585]
